Pathway: Tetracycline biosynthesis - Streptomyces kanamyceticus
KEGG pathway ska00253
Organism: Streptomyces kanamyceticus (Prokaryotes > Bacteria > Actinomycetota > Streptomyces)
Projected from a reference pathway through KEGG orthologs, so not all of it need apply to this organism.
Class: Metabolism > Metabolism of terpenoids and polyketides

[Reactions]
  Pretetramid => 6-Methylpretetramide. S-Adenosyl-L-methionine + Pretetramid <=> S-Adenosyl-L-homocysteine + 6-Methylpretetramide (R09189, EC 2.1.1.-). Catalysed by C-methyltransferase: CP970_02800, CP970_07270.
  Malonyl-CoA + Malonamoyl-[acyl-carrier protein] => 18-Carbamoyl-3,5,7,9,11,13,15,17-octaoxooctadecanoyl-[acp]. Malonamoyl-[acyl-carrier protein] + 8 Malonyl-CoA <=> 18-Carbamoyl-3,5,7,9,11,13,15,17-octaoxooctadecanoyl-[acp] + 8 CO2 + 8 CoA (R11516, EC 2.3.1.260). Catalysed by minimal PKS ketosynthase (KS/KS alpha): CP970_02740, CP970_39675; minimal PKS chain-length factor (CLF/KS beta): CP970_02735, CP970_39680; minimal PKS acyl carrier protein: CP970_02730, CP970_39685.
  18-Carbamoyl-3,5,7,9,11,13,15,17-octaoxooctadecanoyl-[acp] => C-9 Reduced nonaketamide. 18-Carbamoyl-3,5,7,9,11,13,15,17-octaoxooctadecanoyl-[acp] + NADPH + H+ <=> C-9 Reduced nonaketamide + NADP+ (R06642, EC 1.1.1.-). Catalysed by ketoreductase: CP970_39750.
  Nonaketamide monocyclic intermediate <=> Nonaketamide tricyclic intermediate (R09188). Catalysed by cyclase: CP970_39875.

[Other genes on the map]
  CP970_02915: flavin reductase [K21297; EC 1.5.1.36]

[Modules complete in this genome]
  Type II polyketide backbone biosynthesis, acyl-CoA + malonyl-CoA => polyketide (M00778)
